L-tyrosine biosynthesis in Fusarium tjaetaba

Class: Amino-acid biosynthesis. Proteins placed by automatic annotation (unreviewed entries).

Sub-pathway: (4-hydroxyphenyl)pyruvate from prephenate (NADP(+) route)
Step 1 of 1: prephenate dehydrogenase (NADP(+)) (EC 1.3.1.13). Genes: FTJAE_1212 (A0A8H5SBN9)
  prephenate + NADP(+) = 3-(4-hydroxyphenyl)pyruvate + CO2 + NADPH [RHEA:21640]
